A KEGG organism pathway
Organism: Suncus etruscus (white-toothed pygmy shrew) (Eukaryotes > Animals > Mammals > Eulipotyphla)
Projected from a reference pathway through KEGG orthologs, so not all of it need apply to this organism.

## Genes
* DPP4 (126009036): dipeptidyl peptidase 4 [K01278; EC 3.4.14.5]
* EGFR (126013961): epidermal growth factor receptor [K04361; EC 2.7.10.1]
* CLDN5 (125995104): claudin-5 [K06087]
* CLDN20 (125996484): claudin-20 [K06087]
* CLDN7 (125998015): claudin-7 [K06087]
* CLDN2 (125998649): claudin-2 [K06087]
* CLDN6 (126001286): claudin-6 [K06087]
* CLDN9 (126001287): claudin-9 [K06087]
* CLDN12 (126001941): claudin-12 [K06087]
* CLDN23 (126006875): claudin-23 [K06087]
* 126007178: putative claudin-24 [K06087]
* 126007179: claudin-22-like [K06087]
* CLDN11 (126010865): claudin-11 [K06087]
* CLDN19 (126011282): claudin-19 [K06087]
* CLDN18 (126012173): claudin-18 [K06087]
* CLDN1 (126012176): claudin-1 [K06087]
* CLDN16 (126012195): claudin-16 [K06087]
* CLDN25 (126015831): putative claudin-25 [K06087]
* CLDN10 (126016165): claudin-10 isoform X1 [K06087]
* CLDN14 (126025610): claudin-14 [K06087]
* CLDN8 (126026097): claudin-8 [K06087]
* CLDN17 (126026098): claudin-17 [K06087]
* CLDN15 (126029587): claudin-15 [K06087]
* CLDN3 (126031270): claudin-3 [K06087]
* CLDN4 (126031273): claudin-4 [K06087]
* OCLN (126001501): occludin [K06088]
* HSPG2 (126011762): basement membrane-specific heparan sulfate proteoglycan core protein [K06255]
* CD9 (126006631): CD9 antigen [K06460]
* CD63 (126023027): CD63 antigen [K06497]
* CD81 (126019077): CD81 antigen [K06508]
* LAMP2 (125999519): lysosome-associated membrane glycoprotein 2 isoform X1 [K06528]
* LAMP1 (126016023): lysosome-associated membrane glycoprotein 1 [K06528]
* EPCAM (126023943): epithelial cell adhesion molecule [K06737]
* TSG101 (126018931): tumor susceptibility gene 101 protein [K12183]
* CHMP4A (126001052): charged multivesicular body protein 4a [K12194]
* CHMP4B (126017441): charged multivesicular body protein 4b [K12194]
* VPS4B (126020586): vacuolar protein sorting-associated protein 4B [K12196]
* VPS4A (126027396): vacuolar protein sorting-associated protein 4A isoform X1 [K12196]
* CHMP1B (126003795): charged multivesicular body protein 1b [K12197]
* CHMP1A (126027302): charged multivesicular body protein 1a [K12197]
* PDCD6IP (125998121): programmed cell death 6-interacting protein isoform X1 [K12200]
* LDLR (126030169): low-density lipoprotein receptor [K12473]
* SCARB1 (126002021): scavenger receptor class B member 1 isoform X1 [K13885]
* SLC10A1 (126004140): LOW QUALITY PROTEIN: hepatic sodium/bile acid cotransporter [K14341]
* CHMP7 (126003305): charged multivesicular body protein 7 [K15053]
* 126006584: vacuolar protein sorting-associated protein IST1 [K19476]
* IST1 (126027417): IST1 homolog [K19476]
* TGOLN2 (126024169): trans-Golgi network integral membrane protein 2 [K27870]

This pathway is Virion - Hepatitis viruses - Suncus etruscus (white-toothed pygmy shrew).
KEGG pathway setr03272
Class: Genetic Information Processing > Information processing in viruses
